Organism: Actinocrispum wychmicini. Proteins placed by automatic annotation (unreviewed entries).

Member. Genes: EV192_114179 (A0A4R2J0Q3)
  a CDP-1,2-diacyl-sn-glycerol + 1D-myo-inositol 3-phosphate = a 1,2-diacyl-sn-glycero-3-phospho-(1D-myo-inositol-3-phosphate) + CMP + H(+) [RHEA:60504]
  1,2-di-(9Z-octadecenoyl)-sn-glycero-3-cytidine-5'-diphosphate + 1D-myo-inositol 3-phosphate = 1,2-di-(9Z-octadecenoyl)-sn-glycero-3-phospho-(1D-myo-inositol-3-phosphate) + CMP + H(+) [RHEA:61216]

Pathway: phosphatidylinositol phosphate biosynthesis (phospholipid metabolism) in Actinocrispum wychmicini.
